3',5'-cyclic di-GMP biosynthesis in Sodalis ligni

Class: Purine metabolism. Proteins placed by automatic annotation (unreviewed entries).

Member: diguanylate cyclase (EC 2.7.7.65). Genes: EZJ58_0419 (A0A4R1N5C9)
  2 GTP = 3',3'-c-di-GMP + 2 diphosphate [RHEA:24898]
